# Photosynthesis > photophosphorylation > photosystem I > LHC-I complex > component LHCa4

Organism: Carica papaya
Source: MapMan bin assignment (PLAZA 5.0)

Genes assigned to this bin (1):
- Cpa.g.sc111.16

Identifier: 1.1.4.1.4
Parent bin: Photosynthesis > photophosphorylation > photosystem I > LHC-I complex
